Riboflavin biosynthesis in Acidianus ambivalens

Class: Cofactor biosynthesis. Proteins placed by automatic annotation (unreviewed entries).

Sub-pathway: riboflavin from 2-hydroxy-3-oxobutyl phosphate and 5-amino-6-(D-ribitylamino)uracil
Step 1 of 2: 6,7-dimethyl-8-ribityllumazine synthase (EC 2.5.1.78). Genes: ribH (D1866_11420, A0A650CXV2)
  (2S)-2-hydroxy-3-oxobutyl phosphate + 5-amino-6-(D-ribitylamino)uracil = 6,7-dimethyl-8-(1-D-ribityl)lumazine + phosphate + 2 H2O + H(+) [RHEA:26152]
Step 2 of 2: riboflavin synthase (EC 2.5.1.9). Genes: D1866_11415 (A0A650CXC3)
  2 6,7-dimethyl-8-(1-D-ribityl)lumazine + H(+) = 5-amino-6-(D-ribitylamino)uracil + riboflavin [RHEA:20772]

Not placed at a step:
Other members. Genes: D1866_11410 (A0A650CXG9)
